UDP-N-acetyl-alpha-D-glucosamine biosynthesis in Leptolyngbya boryana NIES-2135

Class: Nucleotide-sugar biosynthesis. Proteins placed by automatic annotation (unreviewed entries).

Sub-pathway: UDP-N-acetyl-alpha-D-glucosamine from N-acetyl-alpha-D-glucosamine 1-phosphate
Step 1 of 1: UDP-N-acetylglucosamine diphosphorylase (EC 2.7.7.23); glucosamine-1-phosphate N-acetyltransferase (EC 2.3.1.157). Genes: glmU (NIES2135_33760, A0A1Z4JIF0)
  N-acetyl-alpha-D-glucosamine 1-phosphate + UTP + H(+) = UDP-N-acetyl-alpha-D-glucosamine + diphosphate [RHEA:13509]
  alpha-D-glucosamine 1-phosphate + acetyl-CoA = N-acetyl-alpha-D-glucosamine 1-phosphate + CoA + H(+) [RHEA:13725]
